One subsystem of AGORA2 Bacillus subtilis subsp subtilis 516 BAMY 102 633920 16710904, a genome-scale metabolic model of Bacillus subtilis subsp subtilis 516 BAMY 102 633920 16710904, version 2.01: 27 reactions and 25 genes.

1. Deoxyribokinase, EC 2.7.1.15
   ATP + 2-deoxy-D-ribose → 2-deoxy-D-ribose 5-phosphate(2-) + ADP + H+  (cytosol)
   Genes: ADB62_RS06845

2. 2-Deoxy-D-ribose-5-phosphate acetaldehyde-lyase, EC 4.1.2.4
   2-deoxy-D-ribose 5-phosphate(2-) ⇌ Acetaldehyde + Glyceraldehyde 3-phosphate  (cytosol)
   Genes: ADB62_RS12105

3. 2-dehydro-3-deoxy-D-gluconate-6-phosphate, EC 4.1.2.14
   2-Dehydro-3-deoxy-D-gluconate 6-phosphate ⇌ Glyceraldehyde 3-phosphate + Pyruvate  (cytosol)
   Genes: ADB62_RS18775 and ADB62_RS18775

4. Transaldolase, EC 2.2.1.2
   Glyceraldehyde 3-phosphate + Sedoheptulose 7-phosphate ⇌ D-Erythrose 4-phosphate + D-Fructose 6-phosphate  (cytosol)
   Genes: ADB62_RS13260

5. Sedoheptulose 1,7-bisphosphate D-glyceraldehyde-3-phosphate-lyase, EC 4.1.2.13
   Sedoheptulose 1,7-bisphosphate ⇌ Dihydroxyacetone phosphate + D-Erythrose 4-phosphate  (cytosol)
   Genes: ADB62_RS13255

6. Transketolase, EC 2.2.1.1
   D-Erythrose 4-phosphate + D-xylulose 5-phosphate(2-) ⇌ D-Fructose 6-phosphate + Glyceraldehyde 3-phosphate  (cytosol)
   Genes: ADB62_RS03655 or ADB62_RS15870 or ADB62_RS15865

7. Transketolase, EC 2.2.1.1
   alpha-D-Ribose 5-phosphate + D-xylulose 5-phosphate(2-) ⇌ Glyceraldehyde 3-phosphate + Sedoheptulose 7-phosphate  (cytosol)
   Genes: ADB62_RS03655 or ADB62_RS15870 or ADB62_RS15865

8. ATPSedoheptulose 7-phosphate 1-phosphotransferase, EC 2.7.1.11
   ATP + Sedoheptulose 7-phosphate → ADP + H+ + Sedoheptulose 1,7-bisphosphate  (cytosol)
   Genes: ADB62_RS14655

9. 2-Deoxy-D-Ribose 1-Phosphate 1, 5-Phosphomutase Ec:5.4.2.7
   2-Deoxy-D-ribose 1-phosphate ⇌ 2-deoxy-D-ribose 5-phosphate(2-)  (cytosol)
   Genes: ADB62_RS18100

10. beta-D-Glucose-6-phosphateNADP+ 1-oxoreductase, EC 1.1.1.49
   beta-D-glucose 6-phosphate + NADP+ ⇌ 6-phospho-D-glucono-1,5-lactone + H+ + NADPH  (cytosol)
   Genes: ADB62_RS17915

11. 6-Phosphogluconolactonase, EC 3.1.1.31
   6-phospho-D-glucono-1,5-lactone + H2O → 6-Phospho-D-gluconate + H+  (cytosol)
   Genes: ADB62_RS01115

12. Phosphogluconate Dehydrogenase, EC 1.1.1.351, 1.1.1.44
   6-Phospho-D-gluconate + NADP+ → CO2 + NADPH + D-ribulose 5-phosphate(2-)  (cytosol)
   Genes: ADB62_RS16970 or ADB62_RS11805 or ADB62_RS17910

13. Ribulose 5-Phosphate 3-Epimerase, EC 5.1.3.1
   D-ribulose 5-phosphate(2-) ⇌ D-xylulose 5-phosphate(2-)  (cytosol)
   Genes: ADB62_RS02510

14. Ribose-5-Phosphate Isomerase, EC 5.3.1.6
   alpha-D-Ribose 5-phosphate ⇌ D-ribulose 5-phosphate(2-)  (cytosol)
   Genes: ADB62_RS13355

15. phosphogluconate dehydrogenase, NAD-dependent
   6-Phospho-D-gluconate + NAD+ → CO2 + NADH + D-ribulose 5-phosphate(2-)  (cytosol)
   Genes: ADB62_RS11805 or ADB62_RS16970 or ADB62_RS17910

16. glucose 6-phosphate dehydrogenase
   D-Glucose 6-phosphate + NADP+ → 6-phospho-D-glucono-1,5-lactone + H+ + NADPH  (cytosol)
   Genes: ADB62_RS17915

17. beta-D-Glucose:NAD+ 1-oxoreductase, EC 1.1.1.47
   beta D-glucose + NAD+ ⇌ Gluconolactone + H+ + NADH  (cytosol)
   Genes: ADB62_RS19305 or ADB62_RS04230

18. D-Glucono-1,5-lactone lactonohydrolase, EC 3.1.1.17
   Gluconolactone + H2O ⇌ D-gluconate + H+  (cytosol)
   Genes: ADB62_RS00645

19. gluconokinase, EC 2.7.1.12
   ATP + D-gluconate → 6-Phospho-D-gluconate + ADP + H+  (cytosol)
   Genes: ADB62_RS11815

20. beta-D-Glucose:NADP+ 1-oxoreductase, EC 1.1.1.47
   beta D-glucose + NADP+ ⇌ Gluconolactone + H+ + NADPH  (cytosol)
   Genes: ADB62_RS04230 or ADB62_RS19305

21. Phosphopentomutase, EC 5.4.2.-, 5.4.2.2, 5.4.2.7
   alpha-D-Ribose 1-phosphate ⇌ alpha-D-Ribose 5-phosphate  (cytosol)
   Genes: ADB62_RS18100

22. Phosphoribosylpyrophosphate Synthetase, EC 2.7.6.1
   ATP + alpha-D-Ribose 5-phosphate ⇌ AMP + H+ + 5-Phospho-alpha-D-ribose 1-diphosphate  (cytosol)
   Genes: ADB62_RS04880

23. Ribokinase, EC 2.7.1.15
   ATP + D-ribose → ADP + H+ + alpha-D-Ribose 5-phosphate  (cytosol)
   Genes: ADB62_RS06845

24. D-Ribulokinase, EC 2.7.1.47
   ATP + D-ribulose → ADP + H+ + D-ribulose 5-phosphate(2-)  (cytosol)
   Genes: ADB62_RS14850

25. L-ribulokinase (L-ribulose), EC 2.7.1.16
   ATP + L-Ribulose → ADP + H+ + L-Ribulose 5-phosphate  (cytosol)
   Genes: ADB62_RS14850

26. Xylitol Dehydrogenase (D-Xyulose-Forming), EC 1.1.1.9
   NAD+ + xylitol ⇌ H+ + NADH + D-xylulose  (cytosol)
   Genes: ADB62_RS06925

27. Xylulokinase, EC 2.7.1.17
   ATP + D-xylulose → ADP + H+ + D-xylulose 5-phosphate(2-)  (cytosol)
   Genes: ADB62_RS03500

Genes: ADB62_RS06845, ADB62_RS12105, ADB62_RS18775, ADB62_RS13255, ADB62_RS00645, ADB62_RS17915, ADB62_RS16970, ADB62_RS11805, ADB62_RS17910, ADB62_RS11815, ADB62_RS19305, ADB62_RS04230, ADB62_RS14655, ADB62_RS01115, ADB62_RS18100, ADB62_RS04880, ADB62_RS14850, ADB62_RS02510, ADB62_RS13355, ADB62_RS13260, ADB62_RS03655, ADB62_RS15870, ADB62_RS15865, ADB62_RS03500, ADB62_RS06925

Subsystem: Pentose phosphate pathway